HBZ: predicted functional interactions
Reactome functional interaction network. Organism: Homo sapiens.

HBZ has a predicted functional interaction (classifier score) with HBD (0.92), HBE1 (0.97), HBG1 (0.94), HBG2 (0.94), HBM (0.92), HBQ1 (0.93).